Organism: Oryza sativa Japonica Group
Source: MapMan bin assignment (MapMan store resource 541)

Component (1):
- LOC4339038 (probable DNA helicase MCM8)

Component MCM9 (1):
LOC4340503

MapMan bin: Cell division > DNA replication > initiation > MCM8-9 auxiliary complex
Identifier: 13.1.2.2
Parent bin: Cell division > DNA replication > initiation
Child terms with annotated genes: Cell division > DNA replication > initiation > MCM8-9 auxiliary complex > component MCM8 (1); Cell division > DNA replication > initiation > MCM8-9 auxiliary complex > component MCM9 (1)
